Polyketide sugar unit biosynthesis - Treponema ruminis
KEGG pathway tri00523
Organism: Treponema ruminis (Prokaryotes > Bacteria > Spirochaetota > Treponema)
The steps and any description are KEGG's general ones. This genome's genes are matched to them by orthology.
Class: Metabolism > Metabolism of terpenoids and polyketides

## dTDP-L-Rha biosynthesis, Glc-1P => dTDP-L-Rha (module M00793, complete in this genome)
Step 1: D-Glucose 1-phosphate => dTDP-glucose. dTTP + D-Glucose 1-phosphate <=> Diphosphate + dTDP-glucose (R02328, EC 2.7.7.24). Catalysed by glucose-1-phosphate thymidylyltransferase: rfbA (DYE50_04755).
Step 2: dTDP-glucose => dTDP-4-oxo-6-deoxy-D-glucose. dTDP-glucose <=> dTDP-4-oxo-6-deoxy-D-glucose + H2O (R06513, EC 4.2.1.46). Catalysed by dTDP-glucose 4,6-dehydratase: rfbB (DYE50_04765).
Step 3: dTDP-4-oxo-6-deoxy-D-glucose <=> dTDP-4-dehydro-beta-L-rhamnose (R06514, EC 5.1.3.13). Catalysed by dTDP-4-dehydrorhamnose 3,5-epimerase: rfbC (DYE50_04760), DYE50_05725.
Step 4: dTDP-4-dehydro-beta-L-rhamnose => dTDP-L-rhamnose. dTDP-L-rhamnose + NADP+ <=> dTDP-4-dehydro-beta-L-rhamnose + NADPH + H+ (R02777, EC 1.1.1.133). Catalysed by dTDP-4-dehydrorhamnose reductase: rfbD (DYE50_04770).

## Compounds on the reference map, across all species
D-Glucose 1-phosphate; dTDP-4-dehydro-beta-L-rhamnose; dTDP-glucose; dTDP-6-deoxy-beta-L-talose; dTDP-L-rhamnose; dTDP-4-amino-4,6-dideoxy-D-glucose; dTDP-D-glucuronate; dTDP-3,4-dioxo-2,6-dideoxy-D-glucose; dTDP-D-fucose; dTDP-4-dimethylamino-4,6-dideoxy-5-C-methyl-D-allose; dTDP-4-oxo-5-C-methyl-L-rhamnose; dTDP-4-amino-4,6-dideoxy-5-C-methyl-D-allose; dTDP-4-oxo-6-deoxy-D-glucose; dTDP-3-oxo-6-deoxy-D-glucose; dTDP-3-oxo-4,6-dideoxy-D-glucose; dTDP-3-amino-3,4,6-trideoxy-D-glucose; dTDP-D-desosamine; dTDP-6-deoxy-D-allose; dTDP-3-methyl-4-oxo-2,6-dideoxy-L-allose; dTDP-L-mycarose; Maltol; dTDP-L-megosamine; dTDP-L-olivose; dTDP-L-oleandrose; dTDP-4-oxo-2,6-dideoxy-D-glucose; dTDP-3-amino-3,6-dideoxy-D-glucose; dTDP-4-oxo-6-deoxy-D-allose; dTDP-4-oxo-2,6-dideoxy-L-mannose; dTDP-4-oxo-2,6-dideoxy-D-allose; dTDP-D-mycaminose; dTDP-3-amino-2,3,6-trideoxy-4-keto-D-glucose; dTDP-5-dimethyl-L-lyxose; dTDP-3-oxo-2,6-dideoxy-D-glucose; dTDP-2,6-dideoxy-D-kanosamine; dTDP-D-angolosamine; dTDP-4-oxo-2,3,6-trideoxy-D-glucose; dTDP-4-amino-2,3,4,6-tetradeoxy-D-glucose; dTDP-D-forosamine; dTDP-3-methyl-4-oxo-2,6-dideoxy-D-glucose; dTDP-3-amino-3,6-dideoxy-alpha-D-galactopyranose; dTDP-3-dimethylamino-3,6-dideoxy-alpha-D-galactopyranose; dTDP-3-dehydro-6-deoxy-alpha-D-galactopyranose; dTDP-3-acetamido-3,6-dideoxy-alpha-D-galactopyranose; dTDP-alpha-D-fucofuranose; dTDP-3-O-methyl-4-oxo-2,6-dideoxy-L-mannose; dTDP-3-N,N-dimethylamino-2,3,6-trideoxy-4-keto-D-glucose; dTDP-3-N,N-dimethylamino-4-oxo-2,3,6-trideoxy-L-allose; dTDP-4-hydroxyamino-4,6-dideoxy-alpha-D-glucose; dTDP-4-deoxy-4-thio-alpha-D-digitoxose; dTDP-3-O-methyl-beta-L-rhamnose; dTDP-4-oxo-alpha-D-xylose; dTDP-4-oxo-2-deoxy-alpha-D-pentos-2-ene; dTDP-4-oxo-2-deoxy-beta-L-xylose; dTDP-4-amino-2,4-dideoxy-beta-L-xylose; dTDP-4-methylamino-2,4-dideoxy-beta-L-xylose; dTDP-4-ethylamino-3-O-methyl-2,4-dideoxy-L-threo-pentopyranose; dTDP-3-methyl-4-oxo-alpha-D-ribopyranose; dTDP-madurosamine

## Modules complete in this genome
  dTDP-L-Rha biosynthesis, Glc-1P => dTDP-L-Rha (M00793)

## Related pathways
  Novobiocin biosynthesis; Amino sugar and nucleotide sugar metabolism; Streptomycin biosynthesis
